Organism: Aquirhabdus parva. Proteins placed by automatic annotation (unreviewed entries).

Sub-pathway: xanthine from guanine
Step 1 of 1: guanine deaminase (EC 3.5.4.3). Genes: guaD (HYN46_11990, A0A345P887)
  guanine + H2O + H(+) = xanthine + NH4(+) [RHEA:14665]

Pathway: guanine degradation (purine metabolism) in Aquirhabdus parva.
